Organism: Aidingimonas halophila. Proteins placed by automatic annotation (unreviewed entries).

Sub-pathway: D-glycero-alpha-D-manno-heptose 7-phosphate and D-glycero-beta-D-manno-heptose 7-phosphate from sedoheptulose 7-phosphate
Step 1 of 1: D-sedoheptulose-7-phosphate isomerase (EC 5.3.1.28). Genes: gmhA (SAMN05443545_101160, A0A1H2QW12)
  2 D-sedoheptulose 7-phosphate = D-glycero-alpha-D-manno-heptose 7-phosphate + D-glycero-beta-D-manno-heptose 7-phosphate [RHEA:27489]

Pathway: D-glycero-D-manno-heptose 7-phosphate biosynthesis (carbohydrate biosynthesis) in Aidingimonas halophila.
